Biosynthesis of various plant secondary metabolites - Kushneria konosiri
KEGG pathway kus00999
Organism: Kushneria konosiri (Prokaryotes > Bacteria > other Gammaproteobacteria > Kushneria)
Derived from the reference map by orthology, which does not show that the pathway is active here.
Class: Metabolism > Biosynthesis of other secondary metabolites

Reactions:
L-Methionine => S-Adenosyl-L-methionine. Orthophosphate + Diphosphate + S-Adenosyl-L-methionine <=> ATP + L-Methionine + H2O (R00177, EC 2.5.1.6). Catalysed by S-adenosylmethionine synthetase: B9G99_04305.
cis-beta-D-Glucosyl-2-hydroxycinnamate => cis-2-Hydroxycinnamate. cis-beta-D-Glucosyl-2-hydroxycinnamate + H2O <=> cis-2-Hydroxycinnamate + D-Glucose (R04998, EC 3.2.1.21). Catalysed by beta-glucosidase: B9G99_07100, B9G99_07955, B9G99_04625.
3-Dehydroshikimate => 3,5-Dehydroshikimate. 3-Dehydroshikimate + NADP+ <=> 3,5-Dehydroshikimate + NADPH + H+ (R12885, EC 1.1.1.25). Catalysed by shikimate dehydrogenase: B9G99_09925.
